Pathway: Amino sugar and nucleotide sugar metabolism - Guptibacillus hwajinpoensis
KEGG pathway phj00520
Organism: Guptibacillus hwajinpoensis (Prokaryotes > Bacteria > Bacilli > Guptibacillus)
Genes are placed on KEGG's reference pathway by orthology. The organism may not use every step.
Class: Metabolism > Glycan biosynthesis and metabolism

## UDP-MurNAc biosynthesis, Fru-6P => UDP-MurNAc (module M00995, complete in this genome)
1) D-Fructose 6-phosphate => D-Glucosamine 6-phosphate. L-Glutamine + D-Fructose 6-phosphate <=> L-Glutamate + D-Glucosamine 6-phosphate (R00768, EC 2.6.1.16). Catalysed by glutamine---fructose-6-phosphate transaminase (isomerizing): LC071_01265, glmS (LC071_12880).
2) D-Glucosamine 6-phosphate <=> alpha-D-Glucosamine 1-phosphate. alpha-D-Glucosamine 1-phosphate <=> D-Glucosamine 6-phosphate (R02060, EC 5.4.2.10). Catalysed by phosphoglucosamine mutase: glmM (LC071_12875).
3) alpha-D-Glucosamine 1-phosphate => N-Acetyl-alpha-D-glucosamine 1-phosphate. Acetyl-CoA + alpha-D-Glucosamine 1-phosphate <=> CoA + N-Acetyl-alpha-D-glucosamine 1-phosphate (R05332, EC 2.3.1.157). Catalysed by bifunctional UDP-N-acetylglucosamine pyrophosphorylase / glucosamine-1-phosphate N-acetyltransferase: glmU (LC071_12160).
4) N-Acetyl-alpha-D-glucosamine 1-phosphate => UDP-N-acetyl-alpha-D-glucosamine. UTP + N-Acetyl-alpha-D-glucosamine 1-phosphate <=> Diphosphate + UDP-N-acetyl-alpha-D-glucosamine (R00416, EC 2.7.7.23). Catalysed by bifunctional UDP-N-acetylglucosamine pyrophosphorylase / glucosamine-1-phosphate N-acetyltransferase: glmU.
5) UDP-N-acetyl-alpha-D-glucosamine => UDP-N-acetyl-3-(1-carboxyvinyl)-D-glucosamine. Phosphoenolpyruvate + UDP-N-acetyl-alpha-D-glucosamine <=> UDP-N-acetyl-3-(1-carboxyvinyl)-D-glucosamine + Orthophosphate (R00660, EC 2.5.1.7). Catalysed by UDP-N-acetylglucosamine 1-carboxyvinyltransferase: murA (LC071_10295), LC071_10525.
6) UDP-N-acetyl-3-(1-carboxyvinyl)-D-glucosamine => UDP-N-acetylmuramate. UDP-N-acetylmuramate + NAD+ <=> UDP-N-acetyl-3-(1-carboxyvinyl)-D-glucosamine + NADH + H+ (R03191, EC 1.3.1.98). Catalysed by UDP-N-acetylmuramate dehydrogenase: murB (LC071_01420). Alternatively: UDP-N-acetylmuramate + NADP+ <=> UDP-N-acetyl-3-(1-carboxyvinyl)-D-glucosamine + NADPH + H+ (R03192, EC 1.3.1.98). Catalysed by UDP-N-acetylmuramate dehydrogenase: murB.

## UDP-Glc biosynthesis, Glc => UDP-Glc (module M00549, complete in this genome)
1) alpha-D-Glucose => alpha-D-Glucose 6-phosphate. ATP + alpha-D-Glucose <=> ADP + alpha-D-Glucose 6-phosphate (R01786, EC 2.7.1.2). Catalysed by glucokinase: LC071_01270, LC071_03895, LC071_06795, LC071_08645.
2) alpha-D-Glucose 6-phosphate <=> D-Glucose 1-phosphate. D-Glucose 1-phosphate <=> alpha-D-Glucose 6-phosphate (R00959, EC 5.4.2.2). Catalysed by phosphoglucomutase: LC071_09850, LC071_14720.
3) D-Glucose 1-phosphate <=> UDP-glucose. UTP + D-Glucose 1-phosphate <=> Diphosphate + UDP-glucose (R00289, EC 2.7.7.9). Catalysed by UTP--glucose-1-phosphate uridylyltransferase: galU (LC071_08875), galU (LC071_09835).

## UDP-Gal biosynthesis, Gal => UDP-Gal (module M00554, complete in this genome)
1) alpha-D-Galactose => alpha-D-Galactose 1-phosphate. ATP + alpha-D-Galactose <=> ADP + alpha-D-Galactose 1-phosphate (R01092, EC 2.7.1.6). Catalysed by galactokinase: LC071_08780.
2) alpha-D-Galactose 1-phosphate <=> UDP-alpha-D-galactose. UDP-glucose + alpha-D-Galactose 1-phosphate <=> D-Glucose 1-phosphate + UDP-alpha-D-galactose (R00955, EC 2.7.7.12). Catalysed by UDPglucose--hexose-1-phosphate uridylyltransferase: galT (LC071_08775).

## GDP-Man biosynthesis, Fru-6P => GDP-Man (module M01000, partly present)
1) D-Fructose 6-phosphate <=> D-Mannose 6-phosphate. D-Mannose 6-phosphate <=> D-Fructose 6-phosphate (R00772, EC 5.3.1.8). Catalysed by mannose-6-phosphate isomerase: manA (LC071_07560), manA (LC071_09840); mannose-1-phosphate guanylyltransferase / mannose-6-phosphate isomerase: LC071_09855.
2) D-Mannose 6-phosphate <=> D-Mannose 1-phosphate. Reaction R01818. No gene is listed for this step.
3) D-Mannose 1-phosphate <=> GDP-mannose. GTP + D-Mannose 1-phosphate <=> Diphosphate + GDP-mannose (R00885, EC 2.7.7.13). Catalysed by mannose-1-phosphate guanylyltransferase / mannose-6-phosphate isomerase: LC071_09855.

## Further reactions
- UDP-glucose => UDP-glucuronate. UDP-glucose + H2O + 2 NAD+ <=> UDP-glucuronate + 2 NADH + 2 H+ (R00286, EC 1.1.1.22). Catalysed by UDPglucose 6-dehydrogenase: LC071_06130, LC071_08530.
- UDP-glucose <=> UDP-alpha-D-galactose (R00291, EC 5.1.3.2). Catalysed by UDP-glucose 4-epimerase: galE (LC071_08765), galE (LC071_08835).
- D-Glucosamine 6-phosphate => D-Fructose 6-phosphate. D-Glucosamine 6-phosphate + H2O <=> D-Fructose 6-phosphate + Ammonia (R00765, EC 3.5.99.6). Catalysed by glucosamine-6-phosphate deaminase: nagB (LC071_11590).
- UDP-N-acetyl-alpha-D-glucosamine <=> UDP-N-acetyl-D-mannosamine (R00420, EC 5.1.3.14). Catalysed by UDP-N-acetylglucosamine 2-epimerase (non-hydrolysing): wecB (LC071_08445), wecB (LC071_20870).
- N-Acetyl-D-glucosamine 6-phosphate => D-Glucosamine 6-phosphate. N-Acetyl-D-glucosamine 6-phosphate + H2O <=> D-Glucosamine 6-phosphate + Acetate (R02059, EC 3.5.1.25). Catalysed by N-acetylglucosamine-6-phosphate deacetylase: nagA (LC071_01335), nagA (LC071_11595).
- N-Acetyl-D-glucosamine => N-Acetyl-D-glucosamine 6-phosphate. Protein N(pi)-phospho-L-histidine + N-Acetyl-D-glucosamine <=> Protein histidine + N-Acetyl-D-glucosamine 6-phosphate (R05199, EC 2.7.1.193). Catalysed by sugar PTS system EIIA component: LC071_19730; N-acetylglucosamine PTS system EIICBA or EIICB component: nagE (LC071_11600).
- Chitobiose => N-Acetyl-D-glucosamine. Chitobiose + H2O <=> 2 N-Acetyl-D-glucosamine (R00022, EC 3.2.1.52). Catalysed by beta-N-acetylhexosaminidase: LC071_08995.
- N-Acetylmuramic acid 6-phosphate <=> N-Acetyl-D-glucosamine 6-phosphate. (R)-Lactate + N-Acetyl-D-glucosamine 6-phosphate <=> N-Acetylmuramic acid 6-phosphate + H2O (R08555, EC 4.2.1.126). Catalysed by N-acetylmuramic acid 6-phosphate etherase: murQ (LC071_08940), murQ (LC071_08975).
- N-Acetylmuramate => N-Acetylmuramic acid 6-phosphate. N-Acetylmuramate + Protein N(pi)-phospho-L-histidine <=> N-Acetylmuramic acid 6-phosphate + Protein histidine (R08559, EC 2.7.1.192). Catalysed by sugar PTS system EIIA component: LC071_19730.
- alpha-D-Glucose 6-phosphate <=> beta-D-Fructose 6-phosphate (R02740, EC 5.3.1.9). Catalysed by glucose-6-phosphate isomerase: LC071_06845.
- alpha-D-Glucose 6-phosphate <=> D-Fructose 6-phosphate (R13199, EC 5.3.1.9). Catalysed by glucose-6-phosphate isomerase: LC071_06845.
- D-Glucose 1-phosphate <=> ADP-glucose. ATP + D-Glucose 1-phosphate <=> Diphosphate + ADP-glucose (R00948, EC 2.7.7.27). Catalysed by glucose-1-phosphate adenylyltransferase: LC071_00310, glgD (LC071_00315).
- 1,4-beta-D-Xylan => D-Xylose. D-Xylose + 1,4-beta-D-Xylan <=> 1,4-beta-D-Xylan + H2O (R01433, EC 3.2.1.37). Catalysed by xylan 1,4-beta-xylosidase: LC071_02030.
- D-Fructose => D-Fructose 6-phosphate. ATP + D-Fructose <=> ADP + D-Fructose 6-phosphate (R00760, EC 2.7.1.4). Catalysed by fructokinase: LC071_06280.
- D-Glucose => alpha-D-Glucose 6-phosphate. Protein N(pi)-phospho-L-histidine + D-Glucose <=> Protein histidine + alpha-D-Glucose 6-phosphate (R02738, EC 2.7.1.199). Catalysed by sugar PTS system EIIA component: LC071_19730; glucose PTS system EIICBA or EIICB component: ptsG (LC071_05240).

## Modules complete in this genome
- UDP-Glc biosynthesis, Glc => UDP-Glc (M00549)
- UDP-Gal biosynthesis, Gal => UDP-Gal (M00554)
- UDP-GlcNAc biosynthesis, prokaryotes, Fru-6P => UDP-GlcNAc (M00909)
- UDP-MurNAc biosynthesis, Fru-6P => UDP-MurNAc (M00995)
